Heme O biosynthesis in Niveispirillum cyanobacteriorum

Class: Porphyrin-containing compound metabolism. Proteins placed by automatic annotation (unreviewed entries).

Sub-pathway: heme O from protoheme
Step 1 of 1: heme o synthase (EC 2.5.1.141). Genes: ctaB (C0V82_06740, A0A2K9NBQ0)
  heme b + (2E,6E)-farnesyl diphosphate + H2O = Fe(II)-heme o + diphosphate [RHEA:28070]
